LPS lipid A biosynthesis in Alkaliphilus serpentinus

Class: Bacterial outer membrane biogenesis. Proteins placed by automatic annotation (unreviewed entries).

Member: UDP-N-acetylglucosamine diphosphorylase (EC 2.7.7.23); glucosamine-1-phosphate N-acetyltransferase (EC 2.3.1.157). Genes: glmU (F8153_03755, A0A833HQG1)
  N-acetyl-alpha-D-glucosamine 1-phosphate + UTP + H(+) = UDP-N-acetyl-alpha-D-glucosamine + diphosphate [RHEA:13509]
  alpha-D-glucosamine 1-phosphate + acetyl-CoA = N-acetyl-alpha-D-glucosamine 1-phosphate + CoA + H(+) [RHEA:13725]
